# One carbon pool by folate - Streptomyces rectiverticillatus
KEGG pathway srk00670
Organism: Streptomyces rectiverticillatus (Prokaryotes > Bacteria > Actinomycetota > Streptomyces)
The steps and any description are KEGG's general ones. This genome's genes are matched to them by orthology.
Class: Metabolism > Metabolism of cofactors and vitamins

[Methionine degradation (module M00035, complete in this genome)]
(1) L-Methionine => S-Adenosyl-L-methionine. Orthophosphate + Diphosphate + S-Adenosyl-L-methionine <=> ATP + L-Methionine + H2O (R00177, EC 2.5.1.6). Catalysed by S-adenosylmethionine synthetase: FGW37_05880, FGW37_16205, FGW37_16510.
(2) S-Adenosyl-L-methionine => S-Adenosyl-L-homocysteine. S-Adenosyl-L-methionine + DNA cytosine <=> S-Adenosyl-L-homocysteine + 5-Methylcytosine in DNA (R04858, EC 2.1.1.37). Catalysed by DNA (cytosine-5)-methyltransferase 1: FGW37_15060, FGW37_15085, FGW37_15090, FGW37_29975.
(3) S-Adenosyl-L-homocysteine => L-Homocysteine. S-Adenosyl-L-homocysteine + H2O <=> Adenosine + L-Homocysteine (R00192, EC 3.13.2.1). Catalysed by adenosylhomocysteinase: FGW37_12570, FGW37_16185.
(4) L-Serine + L-Homocysteine => L-Cystathionine. L-Serine + L-Homocysteine <=> L-Cystathionine + H2O (R01290, EC 4.2.1.22). Catalysed by cystathionine beta-synthase: FGW37_12840, FGW37_28400.

[C1-unit interconversion, prokaryotes (module M00140, partly present)]
(1) Tetrahydrofolate <=> 5,10-Methylenetetrahydrofolate. 5,10-Methylenetetrahydrofolate + Glycine + H2O <=> Tetrahydrofolate + L-Serine (R00945, EC 2.1.2.1). Catalysed by glycine hydroxymethyltransferase: FGW37_22555, FGW37_23040.
(2) 5,10-Methylenetetrahydrofolate <=> 5,10-Methenyltetrahydrofolate. 5,10-Methylenetetrahydrofolate + NADP+ <=> 5,10-Methenyltetrahydrofolate + NADPH (R01220, EC 1.5.1.5). Catalysed by methylenetetrahydrofolate dehydrogenase (NADP+) / methenyltetrahydrofolate cyclohydrolase: FGW37_20070.
(3) 5,10-Methenyltetrahydrofolate <=> 10-Formyltetrahydrofolate. 5,10-Methenyltetrahydrofolate + H2O <=> 10-Formyltetrahydrofolate + H+ (R01655, EC 3.5.4.9). Catalysed by methylenetetrahydrofolate dehydrogenase (NADP+) / methenyltetrahydrofolate cyclohydrolase: FGW37_20070.
(4) 10-Formyltetrahydrofolate <=> Tetrahydrofolate. Reaction R00943. No gene is listed for this step.

[Further reactions]
L-Cystathionine => L-Cysteine. L-Cystathionine + H2O <=> L-Cysteine + Ammonia + 2-Oxobutanoate (R01001, EC 4.4.1.1). Catalysed by cystathionine gamma-lyase: FGW37_16825.
Betaine aldehyde => Betaine. Betaine aldehyde + NAD+ + H2O <=> Betaine + NADH + 2 H+ (R02565, EC 1.2.1.8). Catalysed by betaine-aldehyde dehydrogenase: FGW37_20115, FGW37_23835, FGW37_23870.
Betaine aldehyde => Betaine. Betaine aldehyde + NADP+ + H2O <=> Betaine + NADPH + 2 H+ (R02566, EC 1.2.1.8). Catalysed by betaine-aldehyde dehydrogenase: FGW37_20115, FGW37_23835, FGW37_23870.
5-Methyltetrahydrofolate <=> Tetrahydrofolate. 5-Methyltetrahydrofolate + L-Homocysteine <=> Tetrahydrofolate + L-Methionine (R00946, EC 2.1.1.13). Catalysed by 5-methyltetrahydrofolate--homocysteine methyltransferase: metH (FGW37_06805), metH (FGW37_16195).
Tetrahydrofolate <=> 5,10-Methylenetetrahydrofolate. [Protein]-S8-aminomethyldihydrolipoyllysine + Tetrahydrofolate <=> Dihydrolipoylprotein + 5,10-Methylenetetrahydrofolate + Ammonia (R04125, EC 2.1.2.10). Catalysed by glycine cleavage system T protein (aminomethyltransferase): gcvT (FGW37_23050).
5,10-Methylenetetrahydrofolate <=> Tetrahydrofolate. 5,10-Methylenetetrahydrofolate + dUMP + NADPH + H+ <=> Tetrahydrofolate + dTMP + NADP+ (R06613, EC 2.1.1.148). Catalysed by thymidylate synthase (FAD): FGW37_24120.
5,10-Methylenetetrahydrofolate => 5-Methyltetrahydrofolate. 5-Methyltetrahydrofolate + NAD+ <=> 5,10-Methylenetetrahydrofolate + NADH + H+ (R07168, EC 1.5.1.54). Catalysed by methylenetetrahydrofolate reductase (NADH): metF (FGW37_08840), metF (FGW37_16190).
5,10-Methenyltetrahydrofolate => Folinic acid. Folinic acid <=> 5,10-Methenyltetrahydrofolate + H2O (R02300, EC 2.1.2.10). Catalysed by glycine cleavage system T protein (aminomethyltransferase): gcvT.
Folinic acid => 5,10-Methenyltetrahydrofolate. ATP + Folinic acid + H+ <=> ADP + Orthophosphate + 5,10-Methenyltetrahydrofolate (R02301, EC 6.3.3.2). Catalysed by 5-formyltetrahydrofolate cyclo-ligase: FGW37_13375.
5,10-Methenyltetrahydrofolate => Tetrahydrofolate. 5'-Phosphoribosylglycinamide + 5,10-Methenyltetrahydrofolate + H2O <=> 5'-Phosphoribosyl-N-formylglycinamide + Tetrahydrofolate (R04326, EC 2.1.2.2). Catalysed by phosphoribosylglycinamide formyltransferase 1: FGW37_20055.
10-Formyltetrahydrofolate => Tetrahydrofolate. 10-Formyltetrahydrofolate + H2O <=> Formate + Tetrahydrofolate (R00944, EC 3.5.1.10). Catalysed by formyltetrahydrofolate deformylase: purU (FGW37_19770).
10-Formyltetrahydrofolate <=> Tetrahydrofolate. 10-Formyltetrahydrofolate + 5'-Phosphoribosylglycinamide <=> Tetrahydrofolate + 5'-Phosphoribosyl-N-formylglycinamide (R04325, EC 2.1.2.2). Catalysed by phosphoribosylglycinamide formyltransferase 1: FGW37_20055.
10-Formyltetrahydrofolate <=> Tetrahydrofolate. 10-Formyltetrahydrofolate + 1-(5'-Phosphoribosyl)-5-amino-4-imidazolecarboxamide <=> Tetrahydrofolate + 1-(5'-Phosphoribosyl)-5-formamido-4-imidazolecarboxamide (R04560, EC 2.1.2.3). Catalysed by phosphoribosylaminoimidazolecarboxamide formyltransferase / IMP cyclohydrolase: purH (FGW37_20060).
L-Homocysteine => L-Methionine. S-Methyl-L-methionine + L-Homocysteine <=> 2 L-Methionine (R11063, EC 2.1.1.10). Catalysed by homocysteine S-methyltransferase: mmuM (FGW37_25040).

[Other genes on the map]
gcvP (FGW37_04730): aminomethyl-transferring glycine dehydrogenase [K00281; EC 1.4.4.2]
lpdA (FGW37_09185): dihydrolipoyl dehydrogenase [K00382; EC 1.8.1.4]
lpdA (FGW37_25565): dihydrolipoyl dehydrogenase [K00382; EC 1.8.1.4]
gcvH (FGW37_23045): glycine cleavage system protein GcvH [K02437]

[Modules complete in this genome]
Methionine degradation (M00035)
Cysteine biosynthesis, homocysteine + serine => cysteine (M00338)
Glycine cleavage system (M00621)
